Pentose phosphate pathway in Streptomyces parvus

Class: Carbohydrate degradation. Proteins placed by automatic annotation (unreviewed entries).

Sub-pathway: D-glyceraldehyde 3-phosphate and beta-D-fructose 6-phosphate from D-ribose 5-phosphate and D-xylulose 5-phosphate (non-oxidative stage)
Step 2 of 3: transaldolase (EC 2.2.1.2). Genes: tal (FY004_21600, A0A5D4J2P2)
  D-sedoheptulose 7-phosphate + D-glyceraldehyde 3-phosphate = D-erythrose 4-phosphate + beta-D-fructose 6-phosphate [RHEA:17053]

Sub-pathway: D-ribulose 5-phosphate from D-glucose 6-phosphate (oxidative stage)
Step 1 of 3: glucose-6-phosphate dehydrogenase (NADP(+)) (EC 1.1.1.49); glucose-6-phosphate dehydrogenase [NAD(P)(+)] (EC 1.1.1.363). Genes: zwf (FY004_21605, A0A5D4J0C3)
  D-glucose 6-phosphate + NADP(+) = 6-phospho-D-glucono-1,5-lactone + NADPH + H(+) [RHEA:15841]
Step 2 of 3: 6-phosphogluconolactonase (EC 3.1.1.31). Genes: pgl (FY004_21615, A0A5D4IZ68)
  6-phospho-D-glucono-1,5-lactone + H2O = 6-phospho-D-gluconate + H(+) [RHEA:12556]
Step 3 of 3: phosphogluconate dehydrogenase (NADP(+)-dependent, decarboxylating) (EC 1.1.1.44). Genes: gndA (FY004_33130, A0A5D4IC28)
  6-phospho-D-gluconate + NADP(+) = D-ribulose 5-phosphate + CO2 + NADPH [RHEA:10116]
